Protein homeostasis > proteolysis > serine-type peptidase activities > chloroplast Clp-type protease complex > chaperone component ClpC
Chara braunii, MapMan bin assignment (PLAZA 5.0)

Identifier: 19.4.2.9.4
Parent bin: Protein homeostasis > proteolysis > serine-type peptidase activities > chloroplast Clp-type protease complex

Genes assigned to this bin (1):
- CBR_g8305
